# O-Antigen nucleotide sugar biosynthesis - Brevibacillus humidisoli
KEGG pathway bhui00541
Organism: Brevibacillus humidisoli (Prokaryotes > Bacteria > Bacilli > Brevibacillus)
Genes are placed on KEGG's reference pathway by orthology. The organism may not use every step.
Class: Metabolism > Glycan biosynthesis and metabolism

dTDP-L-Rha biosynthesis, Glc-1P => dTDP-L-Rha (module M00793, complete in this genome):
(1) D-Glucose 1-phosphate => dTDP-glucose. dTTP + D-Glucose 1-phosphate <=> Diphosphate + dTDP-glucose (R02328, EC 2.7.7.24). Catalysed by glucose-1-phosphate thymidylyltransferase: LOK74_08610.
(2) dTDP-glucose => dTDP-4-oxo-6-deoxy-D-glucose. dTDP-glucose <=> dTDP-4-oxo-6-deoxy-D-glucose + H2O (R06513, EC 4.2.1.46). Catalysed by dTDP-glucose 4,6-dehydratase: rfbB (LOK74_08620).
(3) dTDP-4-oxo-6-deoxy-D-glucose <=> dTDP-4-dehydro-beta-L-rhamnose (R06514, EC 5.1.3.13). Catalysed by dTDP-4-dehydrorhamnose 3,5-epimerase: LOK74_08615.
(4) dTDP-4-dehydro-beta-L-rhamnose => dTDP-L-rhamnose. dTDP-L-rhamnose + NADP+ <=> dTDP-4-dehydro-beta-L-rhamnose + NADPH + H+ (R02777, EC 1.1.1.133). Catalysed by dTDP-4-dehydrorhamnose reductase: rfbD (LOK74_08625).

UDP-ManNAcA biosynthesis, UDP-GlcNAc => UDP-ManNAcA (module M01014, complete in this genome):
(1) UDP-N-acetyl-alpha-D-glucosamine <=> UDP-N-acetyl-D-mannosamine (R00420, EC 5.1.3.14). Catalysed by UDP-N-acetylglucosamine 2-epimerase (non-hydrolysing): wecB (LOK74_19410).
(2) UDP-N-acetyl-D-mannosamine => UDP-N-acetyl-D-mannosaminouronate. UDP-N-acetyl-D-mannosamine + 2 NAD+ + H2O <=> UDP-N-acetyl-D-mannosaminouronate + 2 NADH + 2 H+ (R03317, EC 1.1.1.336). Catalysed by UDP-N-acetyl-D-mannosaminuronic acid dehydrogenase: LOK74_08105.

GDP-D-Rha biosynthesis, GDP-Man => GDP-D-Rha (module M01018, partly present):
(1) GDP-mannose => GDP-4-dehydro-6-deoxy-D-mannose. Reaction R00888. No gene is listed for this step.
(2) GDP-4-dehydro-6-deoxy-D-mannose => GDP-6-deoxy-D-mannose. GDP-6-deoxy-D-mannose + NAD+ <=> GDP-4-dehydro-6-deoxy-D-mannose + NADH + H+ (R03397, EC 1.1.1.281). Catalysed by GDP-4-dehydro-6-deoxy-D-mannose reductase: LOK74_08520. Alternatively: GDP-6-deoxy-D-mannose + NADP+ <=> GDP-4-dehydro-6-deoxy-D-mannose + NADPH + H+ (R03399, EC 1.1.1.281). Catalysed by GDP-4-dehydro-6-deoxy-D-mannose reductase: LOK74_08520.

Further reactions:
  UDP-N-acetyl-alpha-D-glucosamine => UDP-N-acetyl-2-amino-2-deoxy-D-glucuronate. UDP-N-acetyl-alpha-D-glucosamine + 2 NAD+ + H2O <=> UDP-N-acetyl-2-amino-2-deoxy-D-glucuronate + 2 NADH + 2 H+ (R00421, EC 1.1.1.136). Catalysed by UDP-N-acetyl-D-glucosamine dehydrogenase: LOK74_05465.
  D-Mannose 1-phosphate <=> GDP-mannose. GTP + D-Mannose 1-phosphate <=> Diphosphate + GDP-mannose (R00885, EC 2.7.7.13). Catalysed by mannose-1-phosphate guanylyltransferase / mannose-6-phosphate isomerase: LOK74_08675.
  D-Glucose 1-phosphate <=> UDP-glucose. UTP + D-Glucose 1-phosphate <=> Diphosphate + UDP-glucose (R00289, EC 2.7.7.9). Catalysed by UTP--glucose-1-phosphate uridylyltransferase: LOK74_08255.
  N-Acetyl-alpha-D-glucosamine 1-phosphate => UDP-N-acetyl-alpha-D-glucosamine. UTP + N-Acetyl-alpha-D-glucosamine 1-phosphate <=> Diphosphate + UDP-N-acetyl-alpha-D-glucosamine (R00416, EC 2.7.7.23). Catalysed by bifunctional UDP-N-acetylglucosamine pyrophosphorylase / glucosamine-1-phosphate N-acetyltransferase: glmU (LOK74_21345).

Modules complete in this genome:
  dTDP-L-Rha biosynthesis, Glc-1P => dTDP-L-Rha (M00793)
  UDP-ManNAcA biosynthesis, UDP-GlcNAc => UDP-ManNAcA (M01014)
